# Cell wall organisation > hemicellulose > xyloglucan > modification and degradation > xyloglucan endotransglucosylase/hydrolase

Organism: Tarenaya hassleriana
Source: MapMan bin assignment (PLAZA 5.0)

Genes assigned to this bin (2):
- THA.LOC104810877
- THA.LOC104805210

Identifier: 21.2.1.2.6
Parent bin: Cell wall organisation > hemicellulose > xyloglucan > modification and degradation
